A KEGG organism pathway
Organism: Salinivibrio kushneri (Prokaryotes > Bacteria > other Gammaproteobacteria > Salinivibrio)
Derived from the reference map by orthology, which does not show that the pathway is active here.

Reactions
- Chloroacetaldehyde => Chloroacetic acid. Chloroacetaldehyde + NAD+ + H2O <=> Chloroacetic acid + NADH + H+ (R05286, EC 1.2.1.3). Catalysed by aldehyde dehydrogenase (NAD+): FCN78_06130.
- trans-3-Chloro-2-propene-1-ol => trans-3-Chloroallyl aldehyde. trans-3-Chloro-2-propene-1-ol + NAD+ <=> trans-3-Chloroallyl aldehyde + NADH + H+ (R05233, EC 1.1.1.1). Catalysed by S-(hydroxymethyl)glutathione dehydrogenase / alcohol dehydrogenase: FCN78_14145; acetaldehyde dehydrogenase / alcohol dehydrogenase: adhE (FCN78_08890); alcohol dehydrogenase: yiaY (FCN78_14450).
- trans-3-Chloroallyl aldehyde => trans-3-Chloroacrylic acid. trans-3-Chloroallyl aldehyde + H2O <=> trans-3-Chloroacrylic acid + 2 H+ (R05237, EC 1.2.1.3). Catalysed by aldehyde dehydrogenase (NAD+): FCN78_06130.
- cis-3-Chloro-2-propene-1-ol => cis-3-Chloroallyl aldehyde. cis-3-Chloro-2-propene-1-ol + NAD+ <=> cis-3-Chloroallyl aldehyde + NADH + H+ (R05234, EC 1.1.1.1). Catalysed by S-(hydroxymethyl)glutathione dehydrogenase / alcohol dehydrogenase: FCN78_14145; acetaldehyde dehydrogenase / alcohol dehydrogenase: adhE; alcohol dehydrogenase: yiaY.
- cis-3-Chloroallyl aldehyde => cis-3-Chloroacrylic acid. cis-3-Chloroallyl aldehyde + H2O <=> cis-3-Chloroacrylic acid + 2 H+ (R05238, EC 1.2.1.3). Catalysed by aldehyde dehydrogenase (NAD+): FCN78_06130.

This pathway is Chloroalkane and chloroalkene degradation - Salinivibrio kushneri.
KEGG pathway sks00625
Class: Metabolism > Xenobiotics biodegradation and metabolism
